Organism: Anthoceros agrestis
Source: MapMan bin assignment (PLAZA 5.0)

Genes assigned to this bin (1):
- AagrBONN_evm.TU.Sc2ySwM_340.1370

MapMan bin: Protein homeostasis > ubiquitin-proteasome system > ubiquitin-fold protein deconjugation > ubiquitin deconjugation > UBP deubiquitinase activities > deubiquitinase (UBP12-13)
Identifier: 19.2.3.1.1.5
Parent bin: Protein homeostasis > ubiquitin-proteasome system > ubiquitin-fold protein deconjugation > ubiquitin deconjugation > UBP deubiquitinase activities
